inositol diphosphates biosynthesis

Organism: Zea mays Ms71
Source: MaizeGDB_E2P2_Ms71 E2P2 pathway table (computationally predicted pathway/genome database)

Identifier: PWY-6369
Synonyms: diphosphorylated inositol polyphosphates biosynthesis; inositol pyrophosphates biosynthesis
Pathway class: Cyclitol Biosynthesis
Evidence in the reference record: computational

Summary (from the reference record of this pathway):
In the early 1990s, two groups working independently discovered a novel subgroup of the inositol phosphate signaling family in which diphosphate groups are added to D-myo-inositol 1,3,4,5,6-pentakisphosphate and 1D-myo-inositol 1,2,3,4,5,6-hexakisphosphate [PMID 8440693, 8382679], forming compounds that are now known as "inositol pyrophosphates" or "diphosphoinositol polyphosphates" [PMID 16429326]. These molecules have been reported to be involved in the regulation of vesicle trafficking [PMID 12391334], transcription [PMID 12828642], chemotaxis [PMID 13678580], telomere maintenance [PMID 15561716, 15665079], apoptosis [PMID 15533939, 11337497], and DNA repair [PMID 11851397], and to mediate environmental stress responses [PMID 11956213, 15316027, 15342793, 15936174].

The concentration of the molecules appear to be tightly regulated with an extremely rapid turnover [PMID 19326391]. By inhibiting the enzymes that remove the pyrophosphate groups (encoded by NUDT3, NUDT4, NUDT10 and NUDT11) it was possible to calculate that their cellular pools were normally turning over at least 10 times every 40 min [PMID 8343137].

The pathway that leads to the biosynthesis of inositol pyrophosphates has been illucidated. Two main classes of enzymes are involved in yeast and mammals: 5-kinases (encoded in mammals by IP6K1, IP6K2 and IP6K3, and in yeast by KcsI) [PMID 10574768, 11502751] and 1/3 kinases (encoded in mammals by PPIP5K1 and PPIP5K2 and in yeast by Vip1) [PMID 17412958, 18981179].

All of these enzymes can phosphorylate 1D-myo-inositol 1,2,3,4,5,6-hexakisphosphate, generating either 1D-myoinositol 5-diphosphate 1,2,3,4,6-pentakisphosphate (in the case of IP6K) or a mixture of 1D-myo-inositol 1-diphosphate 2,3,4,5,6-pentakisphosphate and 1D-myo-inositol 3-diphosphate 1,2,4,5,6-pentakisphosphate (in the case of PPIP5K). These compounds, which contain a single pyrophosphate, are also known simply as InsP7. In addition, each enzyme class can continue to phosphorylate the product of the other enzyme class, resulting in a mixture of 1D-myo-inositol 1,5-bis(diphosphate) 2,3,4,6-tetrakisphosphate and 3,5-bisdiphosphoinositol-1D-myo-inositol 2,3,4,6-tetrakisphosphate, also known as InsP8 [PMID 18981179].

Another inositol pyrophosphate that is found in cells is a diphospho-1D-myo-inositol tetrakisphosphate, whose exact stereomeric structure has not been defined yet. This compound is synthesized from D-myo-inositol 1,3,4,5,6-pentakisphosphate by the three IP6K [PMID 10827188], as well as the inositol 1,3,4,6-tetrakisphosphate 5-kinase (IPMK) [PMID 11226235].

Reaction steps:
1. ATP + D-myo-inositol 1,3,4,5,6-pentakisphosphate => a diphospho-1D-myo-inositol tetrakisphosphate + ADP (EC 2.7.1; RXN-4941)
   no enzyme is linked to this step in the database
2. ATP + D-myo-inositol 1,3,4,5,6-pentakisphosphate => ADP + phytate + H+ (EC 2.7.1.158; RXN-7163)
   enzyme: inositol-pentakisphosphate 2-kinase, encoded by Zm00035ab068750, Zm00035ab449830
3. ATP + phytate => ADP + 1D-myoinositol 5-diphosphate 1,2,3,4,6-pentakisphosphate (EC 2.7.4.21; 2.7.1.152-RXN)
   enzyme: inositol-hexakisphosphate 5-kinase, encoded by Zm00035ab054980, Zm00035ab156420
4. ATP + phytate => ADP + 1D-myo-inositol 1-diphosphate 2,3,4,5,6-pentakisphosphate (EC 2.7.4.24; RXN-10972)
   no enzyme is linked to this step in the database
   follows step 2
5. 1D-myo-inositol 1-diphosphate 2,3,4,5,6-pentakisphosphate + ATP => 1D-myo-inositol 1,5-bis(diphosphate) 2,3,4,6-tetrakisphosphate + ADP (EC 2.7.4.21, 2.7.4.24; RXN-10974)
   no enzyme is linked to this step in the database
6. ATP + phytate + H+ => ADP + 1D-myo-inositol 3-diphosphate 1,2,4,5,6-pentakisphosphate (EC 2.7.4; RXN-10971)
   no enzyme is linked to this step in the database
   follows step 2
7. 1D-myo-inositol 3-diphosphate 1,2,4,5,6-pentakisphosphate + ATP => 3,5-bisdiphosphoinositol-1D-myo-inositol 2,3,4,6-tetrakisphosphate + ADP + H+ (EC 2.7.4.24; RXN-10973)
   no enzyme is linked to this step in the database
8. 1D-myoinositol 5-diphosphate 1,2,3,4,6-pentakisphosphate + ATP => 1D-myo-inositol 1,5-bis(diphosphate) 2,3,4,6-tetrakisphosphate + ADP (EC 2.7.4.24; 2.7.4.24-RXN)
   enzyme: diphosphoinositol-pentakisphosphate 1-kinase, encoded by Zm00035ab054980, Zm00035ab156420
   follows step 3

Genes (4): Zm00035ab068750, Zm00035ab449830, Zm00035ab054980, Zm00035ab156420
